# Histidine metabolism - Desulfarculus baarsii
KEGG pathway dbr00340
Organism: Desulfarculus baarsii (Prokaryotes > Bacteria > Thermodesulfobacteriota > Desulfarculus)
Projected from a reference pathway through KEGG orthologs, so not all of it need apply to this organism.
Class: Metabolism > Amino acid metabolism

Histidine biosynthesis, PRPP => histidine (module M00026, partly present):
(1) 5-Phospho-alpha-D-ribose 1-diphosphate <=> 1-(5-Phospho-D-ribosyl)-ATP. 1-(5-Phospho-D-ribosyl)-ATP + Diphosphate <=> ATP + 5-Phospho-alpha-D-ribose 1-diphosphate (R01071, EC 2.4.2.17). Catalysed by ATP phosphoribosyltransferase: Deba_0091.
(2) 1-(5-Phospho-D-ribosyl)-ATP => Phosphoribosyl-AMP. Reaction R04035. No gene is listed for this step.
(3) Phosphoribosyl-AMP => 5-(5-Phospho-D-ribosylaminoformimino)-1-(5-phosphoribosyl)-imidazole-4-carboxamide. Phosphoribosyl-AMP + H2O <=> 5-(5-Phospho-D-ribosylaminoformimino)-1-(5-phosphoribosyl)-imidazole-4-carboxamide (R04037, EC 3.5.4.19). Catalysed by phosphoribosyl-AMP cyclohydrolase: Deba_0090.
(4) 5-(5-Phospho-D-ribosylaminoformimino)-1-(5-phosphoribosyl)-imidazole-4-carboxamide <=> N-(5'-Phospho-D-1'-ribulosylformimino)-5-amino-1-(5''-phospho-D-ribosyl)-4-imidazolecarboxamide (R04640, EC 5.3.1.16). Catalysed by phosphoribosylformimino-5-aminoimidazole carboxamide ribotide isomerase: Deba_1428.
(5) N-(5'-Phospho-D-1'-ribulosylformimino)-5-amino-1-(5''-phospho-D-ribosyl)-4-imidazolecarboxamide => D-erythro-1-(Imidazol-4-yl)glycerol 3-phosphate. N-(5'-Phospho-D-1'-ribulosylformimino)-5-amino-1-(5''-phospho-D-ribosyl)-4-imidazolecarboxamide + L-Glutamine <=> D-erythro-1-(Imidazol-4-yl)glycerol 3-phosphate + 1-(5'-Phosphoribosyl)-5-amino-4-imidazolecarboxamide + L-Glutamate (R04558, EC 4.3.2.10). Catalysed by imidazole glycerol-phosphate synthase subunit HisF: Deba_1438; imidazole glycerol-phosphate synthase subunit HisH: Deba_1439.
(6) D-erythro-1-(Imidazol-4-yl)glycerol 3-phosphate => 3-(Imidazol-4-yl)-2-oxopropyl phosphate. D-erythro-1-(Imidazol-4-yl)glycerol 3-phosphate <=> 3-(Imidazol-4-yl)-2-oxopropyl phosphate + H2O (R03457, EC 4.2.1.19). Catalysed by imidazoleglycerol-phosphate dehydratase: Deba_1426.
(7) 3-(Imidazol-4-yl)-2-oxopropyl phosphate <=> L-Histidinol phosphate. L-Histidinol phosphate + 2-Oxoglutarate <=> 3-(Imidazol-4-yl)-2-oxopropyl phosphate + L-Glutamate (R03243, EC 2.6.1.9). Catalysed by histidinol-phosphate aminotransferase: Deba_2712.
(8) L-Histidinol phosphate => L-Histidinol. Reaction R03013. No gene is listed for this step.
(9) L-Histidinol => L-Histidinal. L-Histidinol + NAD+ <=> L-Histidinal + NADH + H+ (R03012, EC 1.1.1.23). Catalysed by histidinol dehydrogenase: Deba_1224.
(10) L-Histidinal => L-Histidine. L-Histidinal + H2O + NAD+ <=> L-Histidine + NADH + H+ (R01163, EC 1.1.1.23). Catalysed by histidinol dehydrogenase: Deba_1224.

Further reactions:
Imidazole-4-acetaldehyde => Imidazole-4-acetate. Imidazole-4-acetaldehyde + NAD+ + H2O <=> Imidazole-4-acetate + NADH + H+ (R04065, EC 1.2.1.3). Catalysed by aldehyde dehydrogenase (NAD+): Deba_1258.
